A KEGG organism pathway
Organism: Actinobacillus pleuropneumoniae L20 (serotype 5b) (Prokaryotes > Bacteria > other Gammaproteobacteria > Actinobacillus)
The steps and any description are KEGG's general ones. This genome's genes are matched to them by orthology.

Interactions and regulation (reference wiring, genes placed by orthology)
* Key: -> activation, -| inhibition, => induced expression, =| repressed expression, --- binding, -+- dissociation, ..> indirect effect, -/- lost interaction, ... state change.
* iscS -> sirA
* sirA -> tusD
* tusD -> APL_1643 [tusC]; APL_0273 [tusE]
* APL_0273 [tusE] -> trmU (binding/association)
* moaD --- moeB
* moaD -> moaE
* sseA is linked to iscS (relation type not given)
* iscS -> moeB
* APL_1644 [tusB] -> APL_1643 [tusC]

Genes
* iscS (APL_0931): cysteine desulfurase [K04487; EC 2.8.1.7]
* sirA (APL_0092): sulfurtransferase [K04085; EC 2.8.1.-]
* APL_1644: hypothetical protein [K07237]
* APL_1643: hypothetical protein [K07236]
* tusD (APL_1642): sulfurtransferase TusD-like protein [K07235; EC 2.8.1.-]
* [EC:2.8.1.-]
* APL_0273: putative dissimilatory sulfite reductase [K11179; EC 2.8.1.-]
* trmU (APL_0158): putative tRNA (5-methylaminomethyl-2-thiouridylate)-methyltransferase [K00566; EC 2.8.1.13]
* moaE (APL_0693): molybdopterin-converting factor subunit 2 [K03635; EC 2.8.1.12]
* moaA (APL_0690): molybdenum cofactor biosynthesis protein [K03639; EC 4.1.99.22]
* moaD (APL_0692): molybdopterin-converting factor subunit 1 [K03636]
* sseA (APL_2045): Probable thiosulfate sulfurtransferase [K21028; EC 2.8.1.11]
* moeB (APL_0311): molybdopterin biosynthesis protein MoeB [K21029; EC 2.7.7.80]
* moaC (APL_0691): molybdenum cofactor biosynthesis protein [K03637; EC 4.6.1.17]

This pathway is Sulfur relay system - Actinobacillus pleuropneumoniae L20 (serotype 5b).
KEGG pathway apl04122
Class: Genetic Information Processing > Folding, sorting and degradation
